Protein ubiquitination in Fusarium mundagurra

Class: Protein modification. Proteins placed by automatic annotation (unreviewed entries).

Other members. Genes: FMUND_11512 (A0A8H5Y5W1), FMUND_10173 (A0A8H5YBV2), FMUND_9033 (A0A8H5YFM5), FMUND_4047 (A0A8H5YX59), FMUND_4467 (A0A8H5YYH4), FMUND_3694 (A0A8H5Z1P0), FMUND_2433 (A0A8H5Z214), FMUND_1378 (A0A8H5Z3D4), FMUND_806 (A0A8H5Z5F0), FMUND_14787 (A0A8H6D0S3), FMUND_8700 (A0A8H6DCN4), FMUND_6395 (A0A8H6DIQ5), FMUND_4874 (A0A8H6DJM9), FMUND_3192 (A0A8H6DMG5), FMUND_1724 (A0A8H6DNT3), FMUND_81 (A0A8H6DPX6)
